Lysine biosynthesis - Rhodopirellula sp. P2
KEGG pathway rhoi00300
Organism: Rhodopirellula sp. P2 (Prokaryotes > Bacteria > Planctomycetota > Rhodopirellula)
Projected from a reference pathway through KEGG orthologs, so not all of it need apply to this organism.
Only part of this genome's gene assignments is listed here.
Class: Metabolism > Amino acid metabolism

[Lysine biosynthesis, DAP aminotransferase pathway, aspartate => lysine (module M00527, partly present)]
1. L-Aspartate => 4-Phospho-L-aspartate. ATP + L-Aspartate <=> ADP + 4-Phospho-L-aspartate (R00480, EC 2.7.2.4). Catalysed by aspartate kinase: PSR62_05820.
2. 4-Phospho-L-aspartate => L-Aspartate 4-semialdehyde. L-Aspartate 4-semialdehyde + Orthophosphate + NADP+ <=> 4-Phospho-L-aspartate + NADPH + H+ (R02291, EC 1.2.1.11). Catalysed by aspartate-semialdehyde dehydrogenase: PSR62_04135.
3. L-Aspartate 4-semialdehyde => (2S,4S)-4-Hydroxy-2,3,4,5-tetrahydrodipicolinate. L-Aspartate 4-semialdehyde + Pyruvate <=> (2S,4S)-4-Hydroxy-2,3,4,5-tetrahydrodipicolinate + H2O (R10147, EC 4.3.3.7). Catalysed by 4-hydroxy-tetrahydrodipicolinate synthase: PSR62_03595, PSR62_06145, PSR62_14240, dapA (PSR62_18185).
4. (2S,4S)-4-Hydroxy-2,3,4,5-tetrahydrodipicolinate => 2,3,4,5-Tetrahydrodipicolinate. 2,3,4,5-Tetrahydrodipicolinate + NAD+ + H2O <=> (2S,4S)-4-Hydroxy-2,3,4,5-tetrahydrodipicolinate + NADH + H+ (R04198, EC 1.17.1.8). Catalysed by 4-hydroxy-tetrahydrodipicolinate reductase: dapB (PSR62_25265). Alternatively: 2,3,4,5-Tetrahydrodipicolinate + NADP+ + H2O <=> (2S,4S)-4-Hydroxy-2,3,4,5-tetrahydrodipicolinate + NADPH + H+ (R04199, EC 1.17.1.8). Catalysed by 4-hydroxy-tetrahydrodipicolinate reductase: dapB.
5. 2,3,4,5-Tetrahydrodipicolinate <=> LL-2,6-Diaminoheptanedioate. LL-2,6-Diaminoheptanedioate + 2-Oxoglutarate <=> 2,3,4,5-Tetrahydrodipicolinate + L-Glutamate + H2O (R07613, EC 2.6.1.83). Catalysed by LL-diaminopimelate aminotransferase: PSR62_09930.
6. LL-2,6-Diaminoheptanedioate <=> meso-2,6-Diaminoheptanedioate. Reaction R02735.
7. meso-2,6-Diaminoheptanedioate => L-Lysine. meso-2,6-Diaminoheptanedioate <=> L-Lysine + CO2 (R00451, EC 4.1.1.20). Catalysed by diaminopimelate decarboxylase: PSR62_05235, PSR62_15415.

[Further reactions]
* N-Succinyl-2-L-amino-6-oxoheptanedioate <=> N-Succinyl-LL-2,6-diaminoheptanedioate. N-Succinyl-LL-2,6-diaminoheptanedioate + 2-Oxoglutarate <=> N-Succinyl-2-L-amino-6-oxoheptanedioate + L-Glutamate (R04475, EC 2.6.1.17). Catalysed by acetylornithine/N-succinyldiaminopimelate aminotransferase: PSR62_11800.
* L-Homoserine <=> L-Aspartate 4-semialdehyde. L-Homoserine + NAD+ <=> L-Aspartate 4-semialdehyde + NADH + H+ (R01773, EC 1.1.1.3). Catalysed by homoserine dehydrogenase: PSR62_06675.
* L-Homoserine <=> L-Aspartate 4-semialdehyde. L-Homoserine + NADP+ <=> L-Aspartate 4-semialdehyde + NADPH + H+ (R01775, EC 1.1.1.3). Catalysed by homoserine dehydrogenase: PSR62_06675.
